O-Antigen repeat unit biosynthesis - Moorena producens
KEGG pathway mpro00542
Organism: Moorena producens (Prokaryotes > Bacteria > Cyanobacteriota > Moorena)
The steps and any description are KEGG's general ones. This genome's genes are matched to them by orthology.
Class: Metabolism > Glycan biosynthesis and metabolism

O-antigen is a repetitive glycan polymer synthesized as the most variable part in the lipopolysaccharide (LPS) biosynthesis (map00541). Structural diversity of O-antigen repeat units results from genetic diversity as summarized here for completely sequenced Escherichia coli genomes, many of which are for pathogenic strains.

## Genes
  BJP34_01255: undecaprenyl-phosphate alpha-N-acetylglucosaminyl 1-phosphate transferase [K02851; EC 2.7.8.33, 2.7.8.35]
  BJP34_32365: undecaprenyl-phosphate alpha-N-acetylglucosaminyl 1-phosphate transferase [K02851; EC 2.7.8.33, 2.7.8.35]
